Protein biosynthesis > mRNA quality control > Exon Junction complex (EJC) > core components > component CASC3
Carpinus fangiana, MapMan bin assignment (PLAZA 5.0)

Identifier: 17.3.1.1.4
Parent bin: Protein biosynthesis > mRNA quality control > Exon Junction complex (EJC) > core components

Genes assigned to this bin (2):
- Cfa002053
- Cfa003282
